Pathway: Pantothenate and CoA biosynthesis - Arachis ipaensis
KEGG pathway aip00770
Organism: Arachis ipaensis (Eukaryotes > Plants > Eudicots > Pea family)
Derived from the reference map by orthology, which does not show that the pathway is active here.
Class: Metabolism > Metabolism of cofactors and vitamins

## Coenzyme A biosynthesis, pantothenate => CoA (module M00120, complete in this genome)
1. Pantothenate => D-4'-Phosphopantothenate. ATP + Pantothenate <=> ADP + D-4'-Phosphopantothenate (R03018, EC 2.7.1.33). Catalysed by type II pantothenate kinase: PANK1 (107631323), 107630456, 107631990.
2. D-4'-Phosphopantothenate => (R)-4'-Phosphopantothenoyl-L-cysteine. ATP + D-4'-Phosphopantothenate + L-Cysteine <=> AMP + Diphosphate + (R)-4'-Phosphopantothenoyl-L-cysteine (R04230, EC 6.3.2.51). Catalysed by phosphopantothenate---cysteine ligase (ATP): 107606108, 107624942, 107630330.
3. (R)-4'-Phosphopantothenoyl-L-cysteine => Pantetheine 4'-phosphate. (R)-4'-Phosphopantothenoyl-L-cysteine <=> Pantetheine 4'-phosphate + CO2 (R03269, EC 4.1.1.36). Catalysed by phosphopantothenoylcysteine decarboxylase: 107637010, 107637012, 107641167, 107641168, 107609458, 107644806.
4. Pantetheine 4'-phosphate <=> Dephospho-CoA. ATP + Pantetheine 4'-phosphate <=> Diphosphate + Dephospho-CoA (R03035, EC 2.7.7.3). Catalysed by pantetheine-phosphate adenylyltransferase: 107640141, 107605088.
5. Dephospho-CoA => CoA. ATP + Dephospho-CoA <=> ADP + CoA (R00130, EC 2.7.1.24). Catalysed by dephospho-CoA kinase: 107645617, 107618430, 107628979.

## Pyrimidine degradation, uracil => beta-alanine, thymine => 3-aminoisobutanoate (module M00046, complete in this genome)
1. Uracil <=> 5,6-Dihydrouracil. 5,6-Dihydrouracil + NADP+ <=> Uracil + NADPH + H+ (R00978, EC 1.3.1.2). Catalysed by dihydropyrimidine dehydrogenase (NADP+): PYD1 (107644107).
2. 5,6-Dihydrouracil => 3-Ureidopropionate. 5,6-Dihydrouracil + H2O <=> 3-Ureidopropionate (R02269, EC 3.5.2.2). Catalysed by dihydropyrimidinase: 107629058, PYD2 (107629060).
3. 3-Ureidopropionate => beta-Alanine. 3-Ureidopropionate + H2O <=> beta-Alanine + CO2 + Ammonia (R00905, EC 3.5.1.6). Catalysed by beta-ureidopropionase: BETA-UP (107631065).
4. New starting compound: Thymine => (R)-5,6-Dihydrothymine. (R)-5,6-Dihydrothymine + NADP+ <=> Thymine + NADPH + H+ (R01415, EC 1.3.1.2). Catalysed by dihydropyrimidine dehydrogenase (NADP+): PYD1.
5. (R)-5,6-Dihydrothymine => (R)-3-Ureidoisobutyrate. (R)-5,6-Dihydrothymine + H2O <=> (R)-3-Ureidoisobutyrate (R03055, EC 3.5.2.2). Catalysed by dihydropyrimidinase: 107629058, PYD2.
6. (R)-3-Ureidoisobutyrate => (R)-3-Amino-2-methylpropanoate. (R)-3-Ureidoisobutyrate + H2O <=> (R)-3-Amino-2-methylpropanoate + CO2 + Ammonia (R04666, EC 3.5.1.6). Catalysed by beta-ureidopropionase: BETA-UP.

## Pantothenate biosynthesis, 2-oxoisovalerate/spermine => pantothenate (module M00913, partly present)
1. 3-Methyl-2-oxobutanoic acid => 2-Dehydropantoate. 5,10-Methylenetetrahydrofolate + 3-Methyl-2-oxobutanoic acid + H2O <=> Tetrahydrofolate + 2-Dehydropantoate (R01226, EC 2.1.2.11). Catalysed by 3-methyl-2-oxobutanoate hydroxymethyltransferase: KPHMT1 (107622371).
2. 2-Dehydropantoate <=> (R)-Pantoate. Reaction R02472. No gene is listed for this step.
3. New starting compound: Spermine => 3-Aminopropanal. Spermine + Oxygen + H2O <=> Spermidine + 3-Aminopropanal + Hydrogen peroxide (R09076, EC 1.5.3.17). Catalysed by polyamine oxidase: PAO4 (107631405), 107610087.
4. 3-Aminopropanal => beta-Alanine. 3-Aminopropanal + NAD+ + H2O <=> beta-Alanine + NADH + H+ (R00904, EC 1.2.1.3). Catalysed by aldehyde dehydrogenase (NAD+): ALDH3F1 (107625292), 107629027, 107642833, 107644014, 107609401, 107630921, 107611917, 107631463, 107606046, 107632337.
5. (R)-Pantoate + beta-Alanine => Pantothenate. ATP + (R)-Pantoate + beta-Alanine <=> AMP + Diphosphate + Pantothenate (R02473, EC 6.3.2.1). Catalysed by pantoate--beta-alanine ligase: PANC (107613553).

## Further reactions
* L-Valine <=> 3-Methyl-2-oxobutanoic acid. L-Valine + 2-Oxoglutarate <=> 3-Methyl-2-oxobutanoic acid + L-Glutamate (R01214, EC 2.6.1.42). Catalysed by branched-chain amino acid aminotransferase: 107642674, 107606337, 107607080, 107626259, 107627996.
* Pantetheine 4'-phosphate <=> Dephospho-CoA. Dephospho-CoA + H2O <=> Pantetheine 4'-phosphate + AMP (R03036, EC 3.6.1.9). Catalysed by ectonucleotide pyrophosphatase/phosphodiesterase family member 1/3: 107630644, 107644489.
* CoA + Apo-[acyl-carrier protein] => Acyl-carrier protein + Adenosine 3',5'-bisphosphate. CoA + Apo-[acyl-carrier protein] <=> Adenosine 3',5'-bisphosphate + Acyl-carrier protein (R01625, EC 2.7.8.-). Catalysed by 4'-phosphopantetheinyl transferase: 107626383, 107644964.
* Pyruvate => (S)-2-Acetolactate. (S)-2-Acetolactate + CO2 <=> 2 Pyruvate (R00226, EC 2.2.1.6). Catalysed by acetolactate synthase I/II/III large subunit: 107613382, 107623323; acetolactate synthase I/III small subunit: 107631735.
* (S)-2-Acetolactate => (R)-2,3-Dihydroxy-3-methylbutanoate. (R)-2,3-Dihydroxy-3-methylbutanoate + NADP+ <=> (S)-2-Acetolactate + NADPH + H+ (R04439, EC 1.1.1.86). Catalysed by ketol-acid reductoisomerase: 107630013, 107624752.
* (R)-2,3-Dihydroxy-3-methylbutanoate => 3-Methyl-2-oxobutanoic acid. (R)-2,3-Dihydroxy-3-methylbutanoate <=> 3-Methyl-2-oxobutanoic acid + H2O (R04441, EC 4.2.1.9). Catalysed by dihydroxy-acid dehydratase: 107638594.
* Pantetheine => Pantetheine 4'-phosphate. ATP + Pantetheine <=> ADP + Pantetheine 4'-phosphate (R02971, EC 2.7.1.33). Catalysed by type II pantothenate kinase: PANK1, 107630456, 107631990.
* N-((R)-Pantothenoyl)-L-cysteine => (R)-4'-Phosphopantothenoyl-L-cysteine. ATP + N-((R)-Pantothenoyl)-L-cysteine <=> ADP + (R)-4'-Phosphopantothenoyl-L-cysteine (R04391, EC 2.7.1.33). Catalysed by type II pantothenate kinase: PANK1, 107630456, 107631990.

## Modules complete in this genome
* Valine/isoleucine biosynthesis, pyruvate => valine / 2-oxobutanoate => isoleucine (M00019)
* Pyrimidine degradation, uracil => beta-alanine, thymine => 3-aminoisobutanoate (M00046)
* Coenzyme A biosynthesis, pantothenate => CoA (M00120)
